A KEGG organism pathway
Organism: Streptomyces rapamycinicus (Prokaryotes > Bacteria > Actinomycetota > Streptomyces)
Projected from a reference pathway through KEGG orthologs, so not all of it need apply to this organism.

## Reactions
  dTDP-glucose => dTDP-4-oxo-6-deoxy-D-glucose. dTDP-glucose <=> dTDP-4-oxo-6-deoxy-D-glucose + H2O (R06513, EC 4.2.1.46). Catalysed by dTDP-glucose 4,6-dehydratase: M271_00390, M271_06505.
  dTDP-4-oxo-6-deoxy-D-glucose => dTDP-3,4-dioxo-2,6-dideoxy-D-glucose. dTDP-4-oxo-6-deoxy-D-glucose <=> dTDP-3,4-dioxo-2,6-dideoxy-D-glucose + H2O (R05518, EC 4.2.1.159). Catalysed by dTDP-4-dehydro-6-deoxy-alpha-D-glucopyranose 2,3-dehydratase: M271_00405, M271_06420.
  Malonyl-CoA => 3,5-Dihydroxyphenylacetyl-CoA. 4 Malonyl-CoA <=> 3,5-Dihydroxyphenylacetyl-CoA + 3 CoA + 4 CO2 + H2O (R06625, EC 2.3.1.246). Catalysed by 3,5-dihydroxyphenylacetyl-CoA synthase: M271_00240, M271_09145.
  3,5-Dihydroxyphenylacetyl-CoA => 3,5-Dihydroxyphenylglyoxylate. 3,5-Dihydroxyphenylacetyl-CoA + Oxygen <=> 3,5-Dihydroxyphenylglyoxylate + CoA (R06624, EC 1.13.11.80). Catalysed by (3,5-dihydroxyphenyl)acetyl-CoA 1,2-dioxygenase: M271_00275, M271_09135.
  3,5-Dihydroxyphenylglyoxylate => 3,5-Dihydroxy-phenylglycine. 3,5-Dihydroxy-phenylglycine + 2-Oxoglutarate <=> 3,5-Dihydroxyphenylglyoxylate + L-Glutamate (R06634, EC 2.6.1.103). Catalysed by (S)-3,5-dihydroxyphenylglycine transaminase: M271_00255, M271_09150.
  L-Tyrosine + 4-Hydroxyphenylglyoxylate => 3-(4-Hydroxyphenyl)pyruvate + L-4-Hydroxyphenylglycine. 4-Hydroxyphenylglyoxylate + L-Tyrosine <=> L-4-Hydroxyphenylglycine + 3-(4-Hydroxyphenyl)pyruvate (R06626, EC 2.6.1.103). Catalysed by (S)-3,5-dihydroxyphenylglycine transaminase: M271_00255, M271_09150.
  3-(4-Hydroxyphenyl)pyruvate => (S)-4-Hydroxymandelate. 3-(4-Hydroxyphenyl)pyruvate + Oxygen <=> (S)-4-Hydroxymandelate + CO2 (R06632, EC 1.13.11.46). Catalysed by 4-hydroxymandelate synthase: M271_09160, M271_27680.
  (S)-4-Hydroxymandelate => 4-Hydroxyphenylglyoxylate. (S)-4-Hydroxymandelate + Oxygen <=> 4-Hydroxyphenylglyoxylate + Hydrogen peroxide (R06633, EC 1.1.3.46). Catalysed by 4-hydroxymandelate oxidase: M271_09165, M271_27675, M271_46055.

## Other genes on the map
  M271_06890: glycosyl transferase [K16444; EC 2.4.1.310]

Name of this pathway: Biosynthesis of vancomycin group antibiotics - Streptomyces rapamycinicus
KEGG pathway src01055
Class: Metabolism > Metabolism of terpenoids and polyketides
